L-proline biosynthesis in Candidatus Chloroploca asiatica

Class: Amino-acid biosynthesis. Proteins placed by automatic annotation (unreviewed entries).

Sub-pathway: L-glutamate 5-semialdehyde from L-glutamate
Step 1 of 2: glutamate 5-kinase (EC 2.7.2.11). Genes: proB (A9Q02_01715, A0A2H3KMU1)
  L-glutamate + ATP = L-glutamyl 5-phosphate + ADP [RHEA:14877]
Step 2 of 2: glutamate-5-semialdehyde dehydrogenase (EC 1.2.1.41). Genes: proA (A9Q02_13810, A0A2H3L9M8)
  L-glutamate 5-semialdehyde + phosphate + NADP(+) = L-glutamyl 5-phosphate + NADPH + H(+) [RHEA:19541]

Sub-pathway: L-proline from L-glutamate 5-semialdehyde
Step 1 of 1: pyrroline-5-carboxylate reductase (EC 1.5.1.2). Genes: proC (A9Q02_01330, A0A2H3KP27)
  L-proline + NADP(+) = (S)-1-pyrroline-5-carboxylate + NADPH + 2 H(+) [RHEA:14109]
  L-proline + NAD(+) = (S)-1-pyrroline-5-carboxylate + NADH + 2 H(+) [RHEA:14105]
